Cupriavidus cauae PHS1
======================

Carbohydrate-active enzymes of this genome, by CAZy family (locus or protein name [GenBank protein]).
Taxonomy ID: 2608999
Lineage: cellular organisms; Bacteria; Pseudomonadati; Pseudomonadota; Betaproteobacteria; Burkholderiales; Burkholderiaceae; Cupriavidus
Glycoside Hydrolases (GH) in 32 proteins; GlycosylTransferases (GT) in 58 proteins; Carbohydrate Esterases (CE) in 6 proteins; Carbohydrate-Binding Modules (CBM) in 8 proteins

GH2
  KZ686_19860 [UZN52521.1]
GH3
  KZ686_24190 [UZN51411.1]
  KZ686_13950 (NagZ) [UZN48825.1]
GH13
  KZ686_14900 [UZN50756.1]
  KZ686_21800 (TreS) [UZN51017.1]
  KZ686_21755 (TreY) [UZN52565.1]
  KZ686_14895 [UZN48994.1]
GH15
  KZ686_24745 [UZN51504.1]
  KZ686_05955 [UZN50574.1]
GH23
  KZ686_22670 [UZN52601.1]
  KZ686_01225 [UZN49336.1]
  KZ686_07030 [UZN50312.1]
  KZ686_04795 [UZN49927.1]
GH23+CBM50+CBM50
  KZ686_13570 [UZN48766.1]
GH37
  KZ686_23390 (TreF) [UZN51268.1]
GH68
  KZ686_23300 [UZN51252.1]
GH73
  KZ686_18865 (FlgJ) [UZN52147.1]
GH102
  KZ686_01540 [UZN49383.1]
GH103
  KZ686_07830 (MltB) [UZN50452.1]
GH176
  KZ686_21335 [UZN50943.1]
GH186
  KZ686_22165 [UZN51067.1]
  KZ686_16725 [UZN51792.1]
GHnc
  KZ686_18585 [UZN52100.1]
  KZ686_10725 [UZN48292.1]
  KZ686_11040 (MltG) [UZN48347.1]
GHnc+GH13
  KZ686_21805 [UZN51018.1]
GT2
  KZ686_19915 (fragment) [UZN52321.1]
  KZ686_17335 [UZN52450.1]
  KZ686_22480 [UZN52596.1]
  KZ686_16720 (MdoH) [UZN51791.1]
  KZ686_13715 (BcsA) [UZN50734.1]
  KZ686_22425 [UZN51108.1]
  KZ686_17350 [UZN51896.1]
  KZ686_19965 [UZN52330.1]
  KZ686_01935 [UZN49448.1]
  KZ686_06755 [UZN50272.1]
  KZ686_07975 [UZN47821.1]
  KZ686_06735 [UZN50268.1]
  KZ686_14790 [UZN48976.1]
  KZ686_06725 [UZN50266.1]
  KZ686_06750 [UZN50271.1]
  KZ686_07960 [UZN47818.1]
  KZ686_01575 (PgaC) [UZN49390.1]
GT4
  KZ686_22915 (PelF) [UZN51188.1]
  KZ686_21340 [UZN50944.1]
  KZ686_19905 [UZN52319.1]
  KZ686_17340 [UZN51894.1]
  KZ686_17315 [UZN51890.1]
  KZ686_19950 [UZN52327.1]
  KZ686_19920 [UZN52524.1]
  KZ686_19930 [UZN52323.1]
  KZ686_06775 (fragment) [UZN50275.1]
  KZ686_07970 [UZN47820.1]
  KZ686_06740 [UZN50269.1]
  KZ686_06840 [UZN50591.1]
  KZ686_08495 [UZN47905.1]
  KZ686_06820 [UZN50282.1]
  KZ686_06830 [UZN50284.1]
GT4+GT2
  KZ686_06780 (fragment) [UZN50276.1]
GT5
  KZ686_21765 (GlgA) [UZN51014.1]
GT9
  KZ686_17360 [UZN51898.1]
  KZ686_17345 [UZN51895.1]
  KZ686_13615 (WaaC) [UZN48773.1]
  KZ686_06850 (WaaC) [UZN50287.1]
  KZ686_15365 (WaaF) [UZN49070.1]
GT19
  KZ686_12275 (LpxB) [UZN50714.1]
GT20
  KZ686_05960 (OtsA) [UZN50131.1]
GT21
  KZ686_17055 (HpnI) [UZN51847.1]
GT28
  KZ686_01365 (MurG) [UZN49359.1]
GT30
  KZ686_06855 (WaaA) [UZN50592.1]
GT35
  KZ686_21770 [UZN52566.1]
GT41
  KZ686_18600 [UZN52103.1]
GT51
  KZ686_21730 [UZN51008.1]
  KZ686_01020 (MtgA) [UZN50466.1]
  KZ686_02190 [UZN49489.1]
  KZ686_15050 [UZN49017.1]
  KZ686_03320 [UZN49676.1]
GT83
  KZ686_22495 [UZN51120.1]
GT104
  KZ686_13940 (EarP) [UZN48823.1]
GT119
  KZ686_04025 (RodA) [UZN49795.1]
  KZ686_01370 (FtsW) [UZN49360.1]
GT121
  KZ686_07965 [UZN47819.1]
GTnc
  KZ686_06815 [UZN50281.1]
CE4
  KZ686_20255 [UZN52383.1]
  KZ686_22385 [UZN52594.1]
  KZ686_05585 (PuuE) [UZN50064.1]
  KZ686_08380 (PuuE) [UZN47888.1]
CE4+GH153
  KZ686_01580 (PgaB) [UZN49391.1]
CE11
  KZ686_01330 (LpxC) [UZN49353.1]
CBM48+GH13
  KZ686_21760 [UZN51013.1]
  KZ686_21795 (GlgB) [UZN52568.1]
  KZ686_21790 (GlgX) [UZN51016.1]
  KZ686_04505 (GlgX) [UZN49875.1]
CBM50
  KZ686_09125 [UZN48017.1]
  KZ686_13225 [UZN48707.1]
  KZ686_08555 (LysM) [UZN47914.1]